A KEGG organism pathway
Organism: Lacipirellula limnantheis (Prokaryotes > Bacteria > Planctomycetota > Lacipirellula)
Derived from the reference map by orthology, which does not show that the pathway is active here.

Genes:
  dfrA (I41_51870): Dihydrofolate reductase [K00287; EC 1.5.1.3]
  metH (I41_43700): Methionine synthase [K00548; EC 2.1.1.13]
  thyA (I41_51880): Thymidylate synthase [K00560; EC 2.1.1.45]
  glyA (I41_51190): Serine hydroxymethyltransferase [K00600; EC 2.1.2.1]

This pathway is Folate transport and metabolism - Lacipirellula limnantheis.
KEGG pathway llh04981
Class: Organismal Systems > Digestive system
